1,4-dihydroxy-2-naphthoate biosynthesis in Nocardia huaxiensis

Class: Quinol/quinone metabolism. Proteins placed by automatic annotation (unreviewed entries).

Sub-pathway: 1,4-dihydroxy-2-naphthoate from chorismate
Step 2 of 7: 2-succinyl-5-enolpyruvyl-6-hydroxy-3-cyclohexene-1-carboxylic-acid synthase (EC 2.2.1.9). Genes: menD (H0264_08640, A0A7D6VBA4)
  isochorismate + 2-oxoglutarate + H(+) = 5-enolpyruvoyl-6-hydroxy-2-succinyl-cyclohex-3-ene-1-carboxylate + CO2 [RHEA:25593]
Step 4 of 7: o-succinylbenzoate synthase (EC 4.2.1.113). Genes: menC (H0264_00560, A0A7D6ZD86)
  (1R,6R)-6-hydroxy-2-succinyl-cyclohexa-2,4-diene-1-carboxylate = 2-succinylbenzoate + H2O [RHEA:10196]
Step 6 of 7: 1,4-dihydroxy-2-naphthoyl-CoA synthase (EC 4.1.3.36). Genes: menB (H0264_08625, A0A7D6ZZF5)
  2-succinylbenzoyl-CoA + H(+) = 1,4-dihydroxy-2-naphthoyl-CoA + H2O [RHEA:26562]
